Isoprenoid biosynthesis in Candidate division SR1 bacterium Aalborg AAW-1

Genome GCA_001007975.1 (Other_Bacteria); 2 of 18 orthologous groups present.

- Idi, Isopentenyldiphosphate isomerase (COG1443; EC 5.3.3.2): XF24_00919 (AKH33242.1, 181 aa)
  isopentenyl diphosphate = dimethylallyl diphosphate
- IspA, Geranylgeranyl pyrophosphate synthase (COG0142; EC 2.5.1.10): XF24_00922 (AKH33245.1, 351 aa)
  isopentenyl diphosphate + (2E)-geranyl diphosphate = (2E,6E)-farnesyl diphosphate + diphosphate
Not found in this genome: GlpA (COG0578), GpsA (COG0240), DAK1 (COG2376), GldA (COG0371), PksG (COG3425), HMG1 (COG1257), ERG12 (COG1577), ERG8 (COG3890), MVD1 (COG3407), LldD (COG1304), Dxr (COG0743), IspD (COG1211), IspE (COG1947), IspF (COG0245), IspG (COG0821), IspH (COG0761)
